Fatty acid beta-oxidation in Wickerhamiella sorbophila

Class: Lipid metabolism. Proteins placed by automatic annotation (unreviewed entries).

Member: enoyl-CoA hydratase 2 (EC 4.2.1.119); (3R)-hydroxyacyl-CoA dehydrogenase (EC 1.1.1.n12). Genes: B9G98_03705 (A0A2T0FM77)
  a (3R)-3-hydroxyacyl-CoA = a (2E)-enoyl-CoA + H2O [RHEA:26526]
  a (3R)-3-hydroxyacyl-CoA + NAD(+) = a 3-oxoacyl-CoA + NADH + H(+) [RHEA:32711]
